Organism: Bos taurus

Receptors in cell-cell communication lists:
FGFR1: listed by ConnectomeDB2025; inferred from the human pair; PMID 8386828, 8663044
FGFR2: listed by ConnectomeDB2025; inferred from the human pair; PMID 38637504, 8386828, 8663044
FGFR3: listed by ConnectomeDB2025; inferred from the human pair; PMID 8663044
FGFR4: listed by ConnectomeDB2025; inferred from the human pair; PMID 8663044

Ligand: FGF5
Protein name: Fibroblast growth factor 5